AGORA2 Acutalibacter muris KB18: Vitamin B12 metabolism
Organism: Acutalibacter muris KB18
6 reactions.

reaction | equation | compartment | EC | gene rule | PMID
CBIAT: Cobinamide adenyltransferase | ATP + Cobinamide + H+ <=> Adenosyl cobinamide + triphosphate(5-) | cytosol | 2.5.1.17 | - | -
ADOCBIK: Adenosyl cobinamide kinase | Adenosyl cobinamide + ATP => Adenosyl cobinamide phosphate + ADP + H+ | cytosol | 2.7.1.156 | - | -
ACBIPGT: Adenosyl cobinamide phosphate guanyltransferase | Adenosyl cobinamide phosphate + GTP + H+ => Adenosine-GDP-cobinamide + Diphosphate | cytosol | 2.7.1.156 | - | -
ADOCBLS: Adenosylcobalamin 5-phosphate synthase | Adenosine-GDP-cobinamide + N1-(alpha-D-ribosyl)-5,6-dimethylbenzimidazole => Adenosylcobalamin + GMP + H+ | cytosol | 3.1.3.73 | - | -
CPPPGO2: Oxygen Independent coproporphyrinogen-III oxidase | 2 S-Adenosyl-L-methionine + Coproporphyrinogen III => 2 CO2 + 2 5-Deoxyadenosine + 2 L-methionine + Protoporphyrinogen IX | cytosol | 1.3.99.22 | - | -
RZ5PP: alpha-ribazole 5-phosphate phosphatase | N1-(5-Phospho-alpha-D-ribosyl)-5,6-dimethylbenzimidazole + H2O => phosphate + N1-(alpha-D-ribosyl)-5,6-dimethylbenzimidazole | cytosol | 3.1.3.- | - | -